Photosystem I in Acetilactobacillus jinshanensis HSLZ-75

Genome GCF_004359375.1 (Bacilli); 1 of 17 orthologous groups present.

- Ycf37, Photosystem I assembly protein Ycf37, contains TPR repeats (COG5714): ELX58_RS00800 (WP_162614579.1, 146 aa)
Not found in this genome: PsaA (COG5701), PsaB (COG5702), PsaC (COG5703), PsaD (COG5704), PsaE (COG5705), PsaF (COG5706), PsaI (COG5707), PsaJ (COG5708), PsaK (COG5709), PsaL (COG5710), PsaM (COG5711), Ycf4 (COG5712), Ycf3 (COG5713), Ycf33 (COG5715), LHCA5 (COG5743), PsaX (COG5745)
